Pathway: Other glycan degradation - Phalaenopsis equestris
KEGG pathway peq00511
Organism: Phalaenopsis equestris (Eukaryotes > Plants > Monocots > Orchid family)
Projected from a reference pathway through KEGG orthologs, so not all of it need apply to this organism.
Class: Metabolism > Glycan biosynthesis and metabolism

[Genes]
110023894: uncharacterized protein LOC110023894 [K01190; EC 3.2.1.23]
110025203: beta-galactosidase 8 [K12309; EC 3.2.1.23]
110020592: beta-hexosaminidase 1 [K12373; EC 3.2.1.52]
110020744: beta-hexosaminidase 2 [K12373; EC 3.2.1.52]
110025837: beta-hexosaminidase 3-like isoform X1 [K12373; EC 3.2.1.52]
110026156: beta-hexosaminidase 2-like [K12373; EC 3.2.1.52]
110020168: alpha-mannosidase At3g26720-like [K01191; EC 3.2.1.24]
110021999: alpha-mannosidase-like [K01191; EC 3.2.1.24]
110023803: alpha-mannosidase-like [K01191; EC 3.2.1.24]
110025245: LOW QUALITY PROTEIN: alpha-mannosidase At3g26720-like [K01191; EC 3.2.1.24]
110028321: cytosolic endo-beta-N-acetylglucosaminidase 1-like [K01227; EC 3.2.1.96]
110018958: alpha-L-fucosidase 1-like [K01206; EC 3.2.1.51]
110023044: LOW QUALITY PROTEIN: putative alpha-L-fucosidase 1 [K01206; EC 3.2.1.51]
110039040: putative alpha-L-fucosidase 1 [K01206; EC 3.2.1.51]
110033807: alpha-L-fucosidase 2 isoform X1 [K15923; EC 3.2.1.51]
110023915: probable isoaspartyl peptidase/L-asparaginase 3 isoform X1 [K01444; EC 3.5.1.26]
110021586: non-lysosomal glucosylceramidase-like [K17108; EC 3.2.1.45]
110027580: LOW QUALITY PROTEIN: non-lysosomal glucosylceramidase-like [K17108; EC 3.2.1.45]
110027703: non-lysosomal glucosylceramidase [K17108; EC 3.2.1.45]
